Glycosphingolipid biosynthesis - lacto and neolacto series - Sylvia atricapilla (blackcap)
KEGG pathway sati00601
Organism: Sylvia atricapilla (blackcap) (Eukaryotes > Animals > Birds > Passeriformes)
Genes are placed on KEGG's reference pathway by orthology. The organism may not use every step.
Only part of this genome's gene assignments is listed here.
Class: Metabolism > Glycan biosynthesis and metabolism

## Glycosphingolipid biosynthesis, lacto-series, LacCer => Lc4Cer (module M00070, complete in this genome)
1) Lactosylceramide => Lc3Cer. UDP-N-acetyl-D-glucosamine + Lactosylceramide <=> UDP + Lc3Cer (R05971, EC 2.4.1.206). Catalysed by beta-1,3-N-acetylglucosaminyltransferase 5: B3GNT5 (136365396).
2) Lc3Cer => Lc4Cer. UDP-D-galactose + Lc3Cer <=> UDP + Lc4Cer (R06006, EC 2.4.1.86). Catalysed by beta-1,3-galactosyltransferase 5: B3GALT5 (136358210); beta-1,3-galactosyltransferase 1: B3GALT1 (136363538); beta-1,3-galactosyltransferase 2: B3GALT2 (136364661), 136375052.

## Further reactions
* Lc3Cer => Paragloboside. UDP-D-galactose + Lc3Cer <=> UDP + Paragloboside (R05977, EC 2.4.1.275, 2.4.1.-). Catalysed by beta-1,4-galactosyltransferase 1: B4GALT1 (136373672); beta-1,4-galactosyltransferase 2: B4GALT2 (136364883); beta-1,4-galactosyltransferase 3: B4GALT3 (136375084), 136375461; beta-1,4-galactosyltransferase 4: B4GALT4 (136375463).
* Lc4Cer => 3'-isoLM1. CMP-N-acetylneuraminate + Lc4Cer <=> CMP + 3'-isoLM1 (R06153, EC 2.4.3.6). Catalysed by N-acetyllactosaminide alpha-2,3-sialyltransferase (sialyltransferase 6): ST3GAL3 (136364888); beta-galactoside alpha-2,3-sialyltransferase (sialyltransferase 4C): ST3GAL4 (136371114).
* 3'-isoLM1 => Fuc-3'-isoLM1. GDP-L-fucose + 3'-isoLM1 <=> GDP + Fuc-3'-isoLM1 (R06165, EC 2.4.1.65). Catalysed by galactoside 3(4)-fucosyltransferase 3: 136371785.
* Lc4Cer => Fuc-Lc4Cer. GDP-L-fucose + Lc4Cer <=> GDP + Fuc-Lc4Cer (R06155, EC 2.4.1.65). Catalysed by galactoside 3(4)-fucosyltransferase 3: 136371785.
* IV2Fuc-Lc4Cer => IV2Fuc,III4Fuc-Lc4Cer. GDP-L-fucose + IV2Fuc-Lc4Cer <=> GDP + IV2Fuc,III4Fuc-Lc4Cer (R06163, EC 2.4.1.65). Catalysed by galactoside 3(4)-fucosyltransferase 3: 136371785.
* IV2Fuc-Lc4Cer => Type IA glycolipid. UDP-N-acetyl-D-galactosamine + IV2Fuc-Lc4Cer <=> UDP + Type IA glycolipid (R06167, EC 2.4.1.40). Catalysed by histo-blood group ABO system transferase: 136372277.
* Type IA glycolipid => ALeb glycolipid. GDP-L-fucose + Type IA glycolipid <=> GDP + ALeb glycolipid (R06162, EC 2.4.1.65). Catalysed by galactoside 3(4)-fucosyltransferase 3: 136371785.
* IV2Fuc-Lc4Cer => Type IB glycolipid. UDP-D-galactose + IV2Fuc-Lc4Cer <=> UDP + Type IB glycolipid (R06168, EC 2.4.1.37). Catalysed by histo-blood group ABO system transferase: 136372277.
* Type IB glycolipid => BLeb glycolipid. GDP-L-fucose + Type IB glycolipid <=> GDP + BLeb glycolipid (R06164, EC 2.4.1.65). Catalysed by galactoside 3(4)-fucosyltransferase 3: 136371785.
* Paragloboside => nLc5Cer. UDP-N-acetyl-D-glucosamine + Paragloboside <=> UDP + nLc5Cer (R05975, EC 2.4.1.149). Catalysed by N-acetyllactosaminide beta-1,3-N-acetylglucosaminyltransferase: B3GNT2 (136359621); beta-1,3-N-acetylglucosaminyltransferase 4: B3GNT4 (136368732).
* nLc5Cer => nLc6Cer. UDP-D-galactose + nLc5Cer <=> UDP + nLc6Cer (R06033, EC 2.4.1.-). Catalysed by beta-1,4-galactosyltransferase 1: B4GALT1; beta-1,4-galactosyltransferase 3: B4GALT3, 136375461; beta-1,4-galactosyltransferase 4: B4GALT4.
* nLc6Cer => nLc7Cer. UDP-N-acetyl-D-glucosamine + nLc6Cer <=> UDP + nLc7Cer (R05974, EC 2.4.1.149). Catalysed by N-acetyllactosaminide beta-1,3-N-acetylglucosaminyltransferase: B3GNT2.
* VI2Fuc-nLc6 => (Gal)3 (Glc)1 (GlcNAc)2 (LFuc)2 (Cer)1. GDP-L-fucose + VI2Fuc-nLc6 <=> GDP + G00081 (R06076, EC 2.4.1.152, 2.4.1.65). Catalysed by galactoside 3(4)-fucosyltransferase 3: 136371785; 4-galactosyl-N-acetylglucosaminide 3-alpha-L-fucosyltransferase: FUT9 (136358400); galactoside alpha-1,3-fucosyltransferase 4: FUT4 (136375681).
* (Gal)3 (Glc)1 (GlcNAc)2 (LFuc)2 (Cer)1 => Trifucosyl Lewis y. GDP-L-fucose + G00081 <=> GDP + Trifucosyl Lewis y (R06227, EC 2.4.1.152, 2.4.1.65, 2.4.1.-). Catalysed by galactoside 3(4)-fucosyltransferase 3: 136371785; 4-galactosyl-N-acetylglucosaminide 3-alpha-L-fucosyltransferase: FUT9; galactoside alpha-1,3-fucosyltransferase 4: FUT4.
* VI2Fuc-nLc6 => (Gal)4 (Glc)1 (GlcNAc)2 (LFuc)1 (Cer)1. UDP-D-galactose + VI2Fuc-nLc6 <=> UDP + G00083 (R06190, EC 2.4.1.37). Catalysed by histo-blood group ABO system transferase: 136372277.
* VI2Fuc-nLc6 => (Gal)3 (GalNAc)1 (Glc)1 (GlcNAc)2 (LFuc)1 (Cer)1. UDP-N-acetyl-D-galactosamine + VI2Fuc-nLc6 <=> UDP + G00072 (R06193, EC 2.4.1.40). Catalysed by histo-blood group ABO system transferase: 136372277.
* nLc6Cer => VI3NeuAc-nLc6Cer. CMP-N-acetylneuraminate + nLc6Cer <=> CMP + VI3NeuAc-nLc6Cer (R06037, EC 2.4.3.6). Catalysed by N-acetyllactosaminide alpha-2,3-sialyltransferase (sialyltransferase 10): ST3GAL6 (136375431).
* nLc6Cer => V3Fuc-nLc6Cer. GDP-L-fucose + nLc6Cer <=> GDP + V3Fuc-nLc6Cer (R06038, EC 2.4.1.152, 2.4.1.65, 2.4.1.-). Catalysed by galactoside 3(4)-fucosyltransferase 3: 136371785; 4-galactosyl-N-acetylglucosaminide 3-alpha-L-fucosyltransferase: FUT9; galactoside alpha-1,3-fucosyltransferase 4: FUT4.
* V3Fuc-nLc6Cer => V3Fuc,III3Fuc-nLc6Cer. GDP-L-fucose + V3Fuc-nLc6Cer <=> GDP + V3Fuc,III3Fuc-nLc6Cer (R06221, EC 2.4.1.152, 2.4.1.65, 2.4.1.-). Catalysed by galactoside 3(4)-fucosyltransferase 3: 136371785; 4-galactosyl-N-acetylglucosaminide 3-alpha-L-fucosyltransferase: FUT9; galactoside alpha-1,3-fucosyltransferase 4: FUT4.
* nLc6Cer => (Gal)3 (Glc)1 (GlcNAc)3 (Cer)1. UDP-N-acetyl-D-glucosamine + nLc6Cer <=> UDP + G00077 (R06189, EC 2.4.1.150). Catalysed by N-acetyllactosaminide beta-1,6-N-acetylglucosaminyltransferase: GCNT2 (136375372).
* nLc6Cer => III3Fuc-nLc6Cer. GDP-L-fucose + nLc6Cer <=> GDP + III3Fuc-nLc6Cer (R06230, EC 2.4.1.152, 2.4.1.65, 2.4.1.-). Catalysed by galactoside 3(4)-fucosyltransferase 3: 136371785; 4-galactosyl-N-acetylglucosaminide 3-alpha-L-fucosyltransferase: FUT9; galactoside alpha-1,3-fucosyltransferase 4: FUT4.
* Type II B antigen => III3,IV2Fuca,IV3Gala-nLc4-Cer. Type II B antigen + GDP-L-fucose <=> III3,IV2Fuca,IV3Gala-nLc4-Cer + GDP (R13174, EC 2.4.1.65). Catalysed by galactoside 3(4)-fucosyltransferase 3: 136371785.
* IV2Fuc-nLc4Cer => Type II B antigen. UDP-D-galactose + IV2Fuc-nLc4Cer <=> UDP + Type II B antigen (R06029, EC 2.4.1.37). Catalysed by histo-blood group ABO system transferase: 136372277.
* IV2Fuc-nLc4Cer => III3,IV2Fuc-nLc4Cer. GDP-L-fucose + IV2Fuc-nLc4Cer <=> GDP + III3,IV2Fuc-nLc4Cer (R06095, EC 2.4.1.152, 2.4.1.65, 2.4.1.-). Catalysed by galactoside 3(4)-fucosyltransferase 3: 136371785; 4-galactosyl-N-acetylglucosaminide 3-alpha-L-fucosyltransferase: FUT9; galactoside alpha-1,3-fucosyltransferase 4: FUT4.
* IV2Fuc-nLc4Cer => Type II A antigen. UDP-N-acetyl-D-galactosamine + IV2Fuc-nLc4Cer <=> UDP + Type II A antigen (R06187, EC 2.4.1.40). Catalysed by histo-blood group ABO system transferase: 136372277.
* Type II A antigen => III3,IV2Fuca,IV3GalNAca-nLc4-Cer. Type II A antigen + GDP-L-fucose <=> III3,IV2Fuca,IV3GalNAca-nLc4-Cer + GDP (R13173, EC 2.4.1.65). Catalysed by galactoside 3(4)-fucosyltransferase 3: 136371785.
* Paragloboside => III3Fuc-nLc4Cer. GDP-L-fucose + Paragloboside <=> GDP + III3Fuc-nLc4Cer (R06025, EC 2.4.1.152, 2.4.1.65, 2.4.1.-). Catalysed by galactoside 3(4)-fucosyltransferase 3: 136371785; 4-galactosyl-N-acetylglucosaminide 3-alpha-L-fucosyltransferase: FUT9; galactoside alpha-1,3-fucosyltransferase 4: FUT4.
* Paragloboside => Sialyl-3-paragloboside. CMP-N-acetylneuraminate + Paragloboside <=> CMP + Sialyl-3-paragloboside (R06026, EC 2.4.3.6). Catalysed by N-acetyllactosaminide alpha-2,3-sialyltransferase (sialyltransferase 10): ST3GAL6.
* Sialyl-3-paragloboside => 3',8'-LD1. CMP-N-acetylneuraminate + Sialyl-3-paragloboside <=> CMP + 3',8'-LD1 (R06032, EC 2.4.3.8). Catalysed by alpha-N-acetylneuraminate alpha-2,8-sialyltransferase (sialyltransferase 8A): ST8SIA1 (136361524).
* Sialyl-3-paragloboside => IV3NeuAc,III3Fuc-nLc4Cer. GDP-L-fucose + Sialyl-3-paragloboside <=> GDP + IV3NeuAc,III3Fuc-nLc4Cer (R06075, EC 2.4.1.65, 2.4.1.-). Catalysed by galactoside 3(4)-fucosyltransferase 3: 136371785; galactoside alpha-1,3-fucosyltransferase 4: FUT4; galactoside alpha-1,3-fucosyltransferase 7: FUT7 (136369904).
* Paragloboside => IV4Gala-nLc4-Cer. UDP-D-galactose + Paragloboside <=> UDP + IV4Gala-nLc4-Cer (R11375, EC 2.4.1.228). Catalysed by lactosylceramide 4-alpha-galactosyltransferase: 136360924, 136361605.
* Paragloboside => PX2. UDP-N-acetyl-D-galactosamine + Paragloboside <=> UDP + PX2 (R11378, EC 2.4.1.79). Catalysed by galactosylgalactosylglucosylceramide beta-D-acetylgalactosaminyltransferase: B3GALNT1 (136365330).
* Type IIIH glycolipid => Type IIIA glycolipid. UDP-N-acetyl-D-galactosamine + Type IIIH glycolipid <=> UDP + Type IIIA glycolipid (R06197, EC 2.4.1.40). Catalysed by histo-blood group ABO system transferase: 136372277.
* nLc8Cer => (Gal)4 (Glc)1 (GlcNAc)3 (LFuc)1 (Cer)1. GDP-L-fucose + nLc8Cer <=> GDP + G00084 (R06039, EC 2.4.1.152, 2.4.1.65, 2.4.1.-). Catalysed by galactoside 3(4)-fucosyltransferase 3: 136371785; 4-galactosyl-N-acetylglucosaminide 3-alpha-L-fucosyltransferase: FUT9; galactoside alpha-1,3-fucosyltransferase 4: FUT4.
* (Gal)4 (Glc)1 (GlcNAc)3 (LFuc)1 (Cer)1 => (Gal)4 (Glc)1 (GlcNAc)3 (LFuc)2 (Cer)1. GDP-L-fucose + G00084 <=> GDP + G00085 (R06222, EC 2.4.1.152, 2.4.1.65, 2.4.1.-). Catalysed by galactoside 3(4)-fucosyltransferase 3: 136371785; 4-galactosyl-N-acetylglucosaminide 3-alpha-L-fucosyltransferase: FUT9; galactoside alpha-1,3-fucosyltransferase 4: FUT4.
* (Gal)4 (Glc)1 (GlcNAc)3 (LFuc)2 (Cer)1 => (Gal)4 (Glc)1 (GlcNAc)3 (LFuc)3 (Cer)1. GDP-L-fucose + G00085 <=> GDP + G00086 (R06224, EC 2.4.1.152, 2.4.1.65, 2.4.1.-). Catalysed by galactoside 3(4)-fucosyltransferase 3: 136371785; 4-galactosyl-N-acetylglucosaminide 3-alpha-L-fucosyltransferase: FUT9; galactoside alpha-1,3-fucosyltransferase 4: FUT4.
* (Gal)4 (GalNAc)1 (Glc)1 (GlcNAc)2 (LFuc)2 (Cer)1 => Type IIIAb. UDP-N-acetyl-D-galactosamine + G00074 <=> UDP + Type IIIAb (R06191, EC 2.4.1.40). Catalysed by histo-blood group ABO system transferase: 136372277.

## Modules complete in this genome
* Glycosphingolipid biosynthesis, lacto-series, LacCer => Lc4Cer (M00070)
* Glycosphingolipid biosynthesis, neolacto-series, LacCer => nLc4Cer (M00071)
